# Photosynthesis > calvin cycle > ribulose-1,5-bisphosphat carboxylase/oxygenase (RuBisCo) activity > RuBisCo regulation > carboxy-D-arabinitol-1-phosphatase (CA1PP)

Organism: Eucalyptus grandis
Source: MapMan bin assignment (PLAZA 5.0)

Genes assigned to this bin (1):
- LOC104421262 (probable 2-carboxy-D-arabinitol-1-phosphatase)

Identifier: 1.2.1.3.4
Parent bin: Photosynthesis > calvin cycle > ribulose-1,5-bisphosphat carboxylase/oxygenase (RuBisCo) activity > RuBisCo regulation
